3-deoxy-D-manno-octulosonate biosynthesis in Candidatus Pelagibacter ubique HTCC1062

Class: Carbohydrate biosynthesis. Proteins placed by automatic annotation (unreviewed entries).

Sub-pathway: 3-deoxy-D-manno-octulosonate from D-ribulose 5-phosphate
Step 2 of 3: 3-deoxy-8-phosphooctulonate synthase (EC 2.5.1.55). Genes: kdsA (SAR11_0938, Q4FM38)
  D-arabinose 5-phosphate + phosphoenolpyruvate + H2O = 3-deoxy-alpha-D-manno-2-octulosonate-8-phosphate + phosphate [RHEA:14053]
